Organism: Cellulomonas denverensis. Proteins placed by automatic annotation (unreviewed entries).

Member: glucuronate isomerase (EC 5.3.1.12). Genes: uxaC (HGA03_16380, A0A7X6R0K5)
  D-glucuronate = D-fructuronate [RHEA:13049]
Member: mannonate dehydratase (EC 4.2.1.8). Genes: uxuA (HGA03_16365, A0A7X6KYB6)
  D-mannonate = 2-dehydro-3-deoxy-D-gluconate + H2O [RHEA:20097]

Pathway: pentose and glucuronate interconversion (carbohydrate metabolism) in Cellulomonas denverensis.
